RNA degradation - Solitalea lacus
KEGG pathway slas03018
Organism: Solitalea lacus (Prokaryotes > Bacteria > Bacteroidota > Solitalea)
Genes are placed on KEGG's reference pathway by orthology. The organism may not use every step.
Class: Genetic Information Processing > Folding, sorting and degradation

The correct processing, quality control and turnover of cellular RNA molecules are critical to many aspects in the expression of genetic information. In eukaryotes, two major pathways of mRNA decay exist and both pathways are initiated by poly(A) shortening of the mRNA. In the 5' to 3' pathway, this is followed by decapping which then permits the 5' to 3' exonucleolytic degradation of transcripts. In the 3' to 5' pathway, the exosome, a large multisubunit complex, plays a key role. The exosome exists in archaeal cells, too. In bacteria, endoribonuclease E, a key enzyme involved in RNA decay and processing, organizes a protein complex called degradosome. RNase E or R interacts with the phosphate-dependent exoribonuclease polynucleotide phosphorylase, DEAD-box helicases, and additional factors in the RNA-degrading complex.

Genes
  eno (L2B55_05585): phosphopyruvate hydratase [K01689; EC 4.2.1.11]
  pnp (L2B55_10740): polyribonucleotide nucleotidyltransferase [K00962; EC 2.7.7.8]
  L2B55_07325: DEAD/DEAH box helicase [K11927; EC 5.6.2.7]
  L2B55_16050: DEAD/DEAH box helicase [K11927; EC 5.6.2.7]
  rnr (L2B55_08205): ribonuclease R [K12573; EC 3.1.13.1]
  L2B55_05525: DEAD/DEAH box helicase [K05592; EC 5.6.2.7]
  recQ (L2B55_04145): DNA helicase RecQ [K03654; EC 5.6.2.4]
  L2B55_09765: RecQ family ATP-dependent DNA helicase [K03654; EC 5.6.2.4]
  recQ (L2B55_10355): DNA helicase RecQ [K03654; EC 5.6.2.4]
  rho (L2B55_12625): transcription termination factor Rho [K03628]
  rny (L2B55_06025): ribonuclease Y [K18682; EC 3.1.-.-]
  pfkA (L2B55_03045): 6-phosphofructokinase [K00850; EC 2.7.1.11]
  pfkA (L2B55_06315): 6-phosphofructokinase [K00850; EC 2.7.1.11]
  dnaK (L2B55_16235): molecular chaperone DnaK [K04043]
  groL (L2B55_02680): chaperonin GroEL [K04077; EC 5.6.1.7]
  ppk1 (L2B55_10860): polyphosphate kinase 1 [K00937; EC 2.7.4.1]
  ppk2 (L2B55_05430): polyphosphate kinase 2 [K22468; EC 2.7.4.34]
